FMN biosynthesis in Methanoculleus taiwanensis

Class: Cofactor biosynthesis. Proteins placed by automatic annotation (unreviewed entries).

Sub-pathway: FMN from riboflavin (CTP route)
Step 1 of 1: CTP-dependent riboflavin kinase (EC 2.7.1.161). Genes: ribK (ABH15_05175, A0A498GZY1)
  riboflavin + CTP = CDP + FMN + H(+) [RHEA:25021]
